L-lysine biosynthesis via DAP pathway in Acidianus hospitalis W1

Class: Amino-acid biosynthesis. Proteins placed by automatic annotation (unreviewed entries).

Sub-pathway: (S)-tetrahydrodipicolinate from L-aspartate
Step 1 of 4: aspartate kinase (EC 2.7.2.4). Genes: Ahos_1363 (F4B4L6)
  L-aspartate + ATP = 4-phospho-L-aspartate + ADP [RHEA:23776]
